# Protein export - Tistrella mobilis
KEGG pathway tmo03060
Organism: Tistrella mobilis (Prokaryotes > Bacteria > Alphaproteobacteria > Tistrella)
Derived from the reference map by orthology, which does not show that the pathway is active here.
Class: Genetic Information Processing > Folding, sorting and degradation

The protein export is the active transport of proteins from the cytoplasm to the exterior of the cell, or to the periplasmic compartment in Gram-negative bacteria. The sec dependent pathway is the general protein export system that transports newly synthesized proteins into or across the cell membrane. The translocation channel is formed from a conserved trimeric membrane protein complex, called the Sec61/SecY complex. The twin-arginine translocation (Tat) pathway is another protein transport system that transports folded proteins in bacteria, archaea, and chloroplasts. Many Tat systems comprise three functionally different membrane proteins, TatA, TatB, and TatC, but TatA and TatE seem to have overlapping functions, with TatA having by far the more important role.

## Genes
  secY (TMO_2612): preprotein translocase, SecY subunit [K03076]
  TMO_2646: preprotein translocase subunit SecE [K03073]
  TMO_1749: hypothetical protein [K03075]
  secD (TMO_1547): Preprotein translocase subunit SecD [K03072]
  secF (TMO_1548): Preprotein translocase subunit SecF [K03074]
  secD (TMO_c0594): protein-export membrane protein SECD [K12257]
  yajC (TMO_1546): preprotein translocase subunit YajC [K03210]
  oxaA (TMO_2712): 60 kDa inner membrane insertion protein [K03217]
  secA (TMO_0353): preprotein translocase subunit SecA [K03070; EC 7.4.2.8]
  secB (TMO_3396): preprotein translocase subunit SecB [K03071]
  TMO_3247: signal recognition particle, subunit SRP54 [K03106; EC 3.6.5.4]
  ftsY (TMO_0166): Signal recognition particle GTPase [K03110]
  tatA (TMO_1536): Sec-independent protein translocase protein tatA/E-like protein [K03116]
  tatB (TMO_1537): Sec-independent protein translocase protein TatB [K03117]
  tatC (TMO_1538): sec-independent protein translocase protein [K03118]
  lepB (TMO_1595): signal peptidase I [K03100; EC 3.4.21.89]
  lspA (TMO_2890): signal peptidase II [K03101; EC 3.4.23.36]
  lspA (TMO_c0082): signal peptidase II [K03101; EC 3.4.23.36]
